Glycolysis in Pseudomonas putida

Class: Carbohydrate degradation. Proteins placed by automatic annotation (unreviewed entries).

Sub-pathway: D-glyceraldehyde 3-phosphate and glycerone phosphate from D-glucose
Step 2 of 4: glucose-6-phosphate isomerase (EC 5.3.1.9). Genes: pgi (K0IFT4), pgi (KF715C_ch15160, A0A1L7N9E2), pgi (KF715C_ch50960, A0A1L7NJL0)
  alpha-D-glucose 6-phosphate = beta-D-fructose 6-phosphate [RHEA:11816]
Step 4 of 4: fructose-bisphosphate aldolase (EC 4.1.2.13). Genes: KF715C_ch54380 (A0A166KMS0)
  beta-D-fructose 1,6-bisphosphate = D-glyceraldehyde 3-phosphate + dihydroxyacetone phosphate [RHEA:14729]

Sub-pathway: D-glyceraldehyde 3-phosphate from glycerone phosphate
Step 1 of 1: triose-phosphate isomerase (EC 5.3.1.1). Genes: tpiA (K0IFT7), tpiA (KF715C_ch51110, A0A1L7NJR3)
  D-glyceraldehyde 3-phosphate = dihydroxyacetone phosphate [RHEA:18585]

Sub-pathway: pyruvate from D-glyceraldehyde 3-phosphate
Step 2 of 5: phosphoglycerate kinase (EC 2.7.2.3). Genes: pgk (KF715C_ch54410, A0A1L7NKP0)
  (2R)-3-phosphoglycerate + ATP = (2R)-3-phospho-glyceroyl phosphate + ADP [RHEA:14801]
Step 3 of 5: phosphoglycerate mutase (2,3-diphosphoglycerate-dependent) (EC 5.4.2.11); phosphoglycerate mutase (2,3-diphosphoglycerate-independent) (EC 5.4.2.12). Genes: gpmI (KF715C_ch55330, A0A1L7NKV0)
  (2R)-2-phosphoglycerate = (2R)-3-phosphoglycerate [RHEA:15901]
Step 4 of 5: phosphopyruvate hydratase (EC 4.2.1.11). Genes: eno (KF715C_ch12830, A0A1L7N8T3)
  (2R)-2-phosphoglycerate = phosphoenolpyruvate + H2O [RHEA:10164]
Step 5 of 5: pyruvate kinase (EC 2.7.1.40). Genes: KF715C_ch42470 (A0A1L7NH87), KF715C_ch48280 (A0A1L7NIT4)
  pyruvate + ATP = phosphoenolpyruvate + ADP + H(+) [RHEA:18157]
